Protein modification > glycosylation > N-linked glycosylation > dolichol-phosphate-linked oligosaccharide precursor assembly > alpha-1,3-glucosyltransferase (ALG8)
Manihot esculenta, MapMan bin assignment (MapMan store resource 540)

Identifier: 18.1.1.4.10
Parent bin: Protein modification > glycosylation > N-linked glycosylation > dolichol-phosphate-linked oligosaccharide precursor assembly

Genes assigned to this bin (1):
- LOC110615676 (probable dolichyl pyrophosphate Glc1Man9GlcNAc2 alpha-1,3-glucosyltransferase)
